Organism: Roseburia inulinivorans DSM 16841
Category: Metabolite Pathway / Metabolic
Propagated by homology from SMP0000967

Description:
The colonic acid building blocks biosynthesis starts with a Beta-D-Glucose undergoing a transport reaction mediated by a glucose PTS permease. The permease phosphorylates the Beta-D-Glucose, producing a Beta-D-Glucose 6-phosphate. This compound can either change to an Alpha-D-Glucose 6-phosphate spontaneously or into a fructose 6-phosphate through a glucose-6-phosphate isomerase. The latter compound can also be present in E.coli through the interaction of D-fructose and a mannose PTS permease which phosphorylate the D-fructose. Fructose 6-phosphate interacts in a reversible reaction with mannose-6-phosphate isomerase in order to produce a Alpha-D-mannose 6-phosphate. This compound can also be present in E.coli through the interaction of Alpha-D-mannose and a mannose PTS permease which phosphorylates the alpha-D-mannose. Alpha-D-mannose 6-phosphate interacts in a reversible reaction with a phosphomannomutase to produce a alpha-D-mannose 1-phosphate. This compound in turn with a hydrogen ion and gtp undergoes a reaction with a mannose-1-phosphate guanylyltransferase, releasing a pyrophosphate and producing a guanosine diphosphate mannose. Guanosine diphosphate mannose interacts with gdp-mannose 4,6-dehydratase releasing a water, and gdp-4-dehydro-6-deoxy-D-mannose. This compound in turn with hydrogen ion and NADPH interact with GDP-L-fucose synthase releasing NADP and producing a GDP-L-fucose. The Alpha-D-Glucose 6-phosphate interacts in a reversible reaction with phosphoglucomutase-1 to produce a alpha-D-glucose 1-phosphate. This in turn with UTP and hydrogen ion interact with UTP--glucose-1-phosphate uridyleltransferase releasing a pyrophosphate and UDP-glucose. UDP-glucose can either interact with galactose-1-phosphate uridylyltransferase to produce a UDP-galactose or in turn with NAD and water interact with UDP-glucose 6-dehydrogenase releasing a NADH and a hydrogen ion and producing a UDP-glucuronate. GDP-L-fucose, UDP-glucose, UDP-galactose and UDP-glucuronate are sugars that need to be activated in the form of nucleotide sugar prior to their assembly into colanic acid, also known as M antigen. Colanic acid is an extracellular polysaccharide which has been linked to a cluster of 19 genes(wca).

Proteins:
Phosphoglucosamine mutase; UDP-glucose 4-epimerase; Phosphoglucomutase; Glucose-1-phosphate thymidylyltransferase; Glucose-6-phosphate isomerase; Pgi

Genes in the diagram:
glmM, ROSEINA2194_02728, rfbG, galE, ROSEINA2194_01484, rfbA, ROSEINA2194_00772, blaI, pgi, ROSEINA2194_03393, ROSEINA2194_00413, crh, ROSEINA2194_04359, ROSEINA2194_03779, ROSEINA2194_00498, nagE, ptbA

Compounds and other labels in the diagram:
CDP-glucose; D-Fructose; Fructose 6-phosphate; GDP-4-Dehydro-6-deoxy-D-mannose; GDP-L-fucose; Glucose; Glucose 6-phosphate; Guanosine diphosphate mannose; Guanosine triphosphate; Hydrogen Ion; NAD; NADH; NADP; NADPH; Protein; Pyrophosphate; Uridine diphosphategalactose; Uridine diphosphate glucose; Uridine diphosphate glucuronic acid; Uridine triphosphate; Water; α-D-glucose-1-phosphate; α-D-mannose; α-D-mannose 1-phosphate; α-D-Mannose 6-phosphate; β-D-Glucose; β-D-Glucose 6-phosphate

Reactions among these elements:
1. Uridine diphosphategalactose => Uridine diphosphate glucose; catalysed by UDP-glucose 4-epimerase
2. β-D-Glucose 6-phosphate <=> Glucose 6-phosphate; catalysed by Glucose-6-phosphate isomerase, glucose-6-phosphate isomerase
3. Glucose 6-phosphate <=> α-D-glucose-1-phosphate; catalysed by phosphoglucomutase
4. β-D-Glucose 6-phosphate <=> Fructose 6-phosphate; catalysed by Glucose-6-phosphate isomerase
5. Fructose 6-phosphate <=> Glucose 6-phosphate; catalysed by Glucose-6-phosphate isomerase

Pathway: Colanic Acid Building Blocks Biosynthesis (SMP0450300, PW467463)